Lysine metabolism in Enterococcus faecalis ERR2230117
Subsystem of AGORA2 Enterococcus faecalis ERR2230117, a genome-scale metabolic model of Enterococcus faecalis ERR2230117, version 2.01. It holds 8 reactions and 4 genes.

reaction | equation | compartment | EC | gene rule | PMID
ACEDIPIT: Acetyl-L,L-diaminopimelate aminotransferase | 2-Oxoglutarate + N6-Acetyl-LL-2,6-diaminoheptanedioate <=> N Acetyl L 2 amino 6 oxopimelate + L-glutamate | cytosol | 2.6.1.- | ERR2230117.contigs.RAST.CDS.1948 | -
DAPDAi: N-acetyl-L,L-diaminopimelate deacetylase irreversible | Water + N6-Acetyl-LL-2,6-diaminoheptanedioate => LL-2,6-Diaminoheptanedioate + Acetate | cytosol | - | ERR2230117.contigs.RAST.CDS.2667 | -
DAPE: diaminopimelate epimerase | LL-2,6-Diaminoheptanedioate <=> meso-2,6-Diaminoheptanedioate | cytosol | 5.1.1.7 | ERR2230117.contigs.RAST.CDS.1233 | -
DAPDC: diaminopimelate decarboxylase | meso-2,6-Diaminoheptanedioate + proton => Carbon dioxide + L-lysine | cytosol | 4.1.1.20 | ERR2230117.contigs.RAST.CDS.2141 | -
LYSDC: lysine decarboxylase | proton + L-lysine => 1,5-Diaminopentane + Carbon dioxide | cytosol | 4.1.1.18 | - | -
DHDPS: dihydrodipicolinate synthase | L-Aspartate 4-semialdehyde + Pyruvate => 2,3-Dihydrodipicolinate + 2 Water + proton | cytosol | 4.3.3.7 | - | -
DHDPRy: dihydrodipicolinate reductase (NADPH) | 2,3-Dihydrodipicolinate + proton + Nicotinamide adenine dinucleotide phosphate - reduced => Nicotinamide adenine dinucleotide phosphate + 2,3,4,5-Tetrahydrodipicolinate | cytosol | 1.3.1.26 | - | -
L2A6ODs: L-2-Amino-6-oxopimelate conversion to 2,3,4,5-Tetrahydrodipicolinate (spontaneous) | L-2-Amino-6-oxopimelate => Water + proton + 2,3,4,5-Tetrahydrodipicolinate | cytosol | - | - | -

Genes: ERR2230117.contigs.RAST.CDS.1948, ERR2230117.contigs.RAST.CDS.2667, ERR2230117.contigs.RAST.CDS.2141, ERR2230117.contigs.RAST.CDS.1233